MapMan bin: DNA damage response > homologous recombination repair (HR) > DNA resection MRE11-RAD50-NBS1 (MRN) complex > component NBS1
Species: Actinidia chinensis
Database: MapMan bin assignment (PLAZA 5.0)
Identifier: 14.3.3.3
Parent bin: DNA damage response > homologous recombination repair (HR) > DNA resection MRE11-RAD50-NBS1 (MRN) complex

Genes assigned to this bin (1):
- Actinidia22879
